Multi-process regulation > TOR (Target Of Rapamycin) signalling > TORC complex > phosphatidylinositol kinase component TOR
Digitaria exilis, MapMan bin assignment (PLAZA 5.0)

Identifier: 27.10.1.1
Parent bin: Multi-process regulation > TOR (Target Of Rapamycin) signalling > TORC complex

Genes assigned to this bin (3):
- Dexi3B01G0027260
- Dexi3A01G0026460
- Dexi3B01G0027280
